Organism: Pluralibacter gergoviae. Proteins placed by automatic annotation (unreviewed entries).

Sub-pathway: L-glutamate from L-proline
Step 2 of 2: L-glutamate gamma-semialdehyde dehydrogenase (EC 1.2.1.88); proline dehydrogenase (EC 1.5.5.2). Genes: putA (ABW06_20200, A0A0J5M3L8)
  L-glutamate 5-semialdehyde + NAD(+) + H2O = L-glutamate + NADH + 2 H(+) [RHEA:30235]
  L-proline + a quinone = (S)-1-pyrroline-5-carboxylate + a quinol + H(+) [RHEA:23784]

Pathway: L-proline degradation into L-glutamate (amino-acid degradation) in Pluralibacter gergoviae.
